D-gluconate degradation in Cyanistes caeruleus

Class: Carbohydrate acid metabolism. Proteins placed by automatic annotation (unreviewed entries).

Member: gluconokinase (EC 2.7.1.12). Genes: IDNK (A0A8C0ULM7)
  D-gluconate + ATP = 6-phospho-D-gluconate + ADP + H(+) [RHEA:19433]
